A KEGG organism pathway
Organism: Metallosphaera cuprina (Prokaryotes > Archaea > Thermoproteota > Metallosphaera)
Projected from a reference pathway through KEGG orthologs, so not all of it need apply to this organism.

## Reactions
- 3-Chloro-2-methyldienelactone => 3-Chloro-2-methylmaleylacetate. 3-Chloro-2-methyldienelactone + H2O <=> 3-Chloro-2-methylmaleylacetate (R09220, EC 3.1.1.45). Catalysed by carboxymethylenebutenolidase: Mcup_0961.
- 2-Chloro-5-methyl-cis-dienelactone => 2-Chloro-5-methylmaleylacetate. 2-Chloro-5-methyl-cis-dienelactone + H2O <=> 2-Chloro-5-methylmaleylacetate (R09222, EC 3.1.1.45). Catalysed by carboxymethylenebutenolidase: Mcup_0961.

Name of this pathway: Toluene degradation - Metallosphaera cuprina
KEGG pathway mcn00623
Class: Metabolism > Xenobiotics biodegradation and metabolism
